# Butanoate metabolism - Plesiomonas shigelloides
KEGG pathway pshi00650
Organism: Plesiomonas shigelloides (Prokaryotes > Bacteria > Enterobacteria > Plesiomonas)
The steps and any description are KEGG's general ones. This genome's genes are matched to them by orthology.
Only part of this genome's gene assignments is listed here.
Class: Metabolism > Carbohydrate metabolism

Reactions
Acetyl-CoA <=> Acetoacetyl-CoA. 2 Acetyl-CoA <=> CoA + Acetoacetyl-CoA (R00238, EC 2.3.1.9). Catalysed by acetyl-CoA C-acetyltransferase: thlA (SAMEA2665130_2024).
Succinate semialdehyde => Succinate. Succinate semialdehyde + NAD+ + H2O <=> Succinate + NADH + H+ (R00713, EC 1.2.1.16). Catalysed by succinate-semialdehyde dehydrogenase / glutarate-semialdehyde dehydrogenase: gabD (SAMEA2665130_0972).
Succinate semialdehyde => Succinate. Succinate semialdehyde + NADP+ + H2O <=> Succinate + NADPH + H+ (R00714, EC 1.2.1.16, 1.2.1.79). Catalysed by succinate-semialdehyde dehydrogenase / glutarate-semialdehyde dehydrogenase: gabD.
Succinate <=> Fumarate. Quinone + Succinate <=> Hydroquinone + Fumarate (R02164, EC 1.3.5.1). Catalysed by succinate dehydrogenase flavoprotein subunit: sdhA (SAMEA2665130_2195); succinate dehydrogenase iron-sulfur subunit: sdhB (SAMEA2665130_2194); succinate dehydrogenase cytochrome b subunit: sdhC (SAMEA2665130_2197); succinate dehydrogenase membrane anchor subunit: sdhD (SAMEA2665130_2196); succinate dehydrogenase flavoprotein subunit: frdA (SAMEA2665130_2754); succinate dehydrogenase iron-sulfur subunit: frdB (SAMEA2665130_2755); succinate dehydrogenase subunit C: frdC (SAMEA2665130_2756); succinate dehydrogenase subunit D: frdD (SAMEA2665130_2757).
Pyruvate => Acetyl-CoA. Acetyl-CoA + Formate <=> CoA + Pyruvate (R00212, EC 2.3.1.54). Catalysed by formate C-acetyltransferase: pflB (SAMEA2665130_2016).
Pyruvate => (S)-2-Acetolactate. (S)-2-Acetolactate + CO2 <=> 2 Pyruvate (R00226, EC 2.2.1.6). Catalysed by acetolactate synthase I/II/III large subunit: ilvG (SAMEA2665130_0088), ilvI (SAMEA2665130_2649); acetolactate synthase I/III small subunit: ilvH (SAMEA2665130_2648); acetolactate synthase II small subunit: ilvM (SAMEA2665130_0089).
Butanal => Butanoyl-CoA. Butanal + CoA + NAD+ <=> Butanoyl-CoA + NADH + H+ (R01172, EC 1.2.1.10). Catalysed by acetaldehyde dehydrogenase / alcohol dehydrogenase: adhE (SAMEA2665130_1056).
Crotonoyl-CoA => Butanoyl-CoA. Butanoyl-CoA + NAD+ <=> Crotonoyl-CoA + NADH + H+ (R01171, EC 1.3.1.44). Catalysed by enoyl-[acyl-carrier protein] reductase / trans-2-enoyl-CoA reductase (NAD+): SAMEA2665130_0075.
Crotonoyl-CoA <=> (S)-3-Hydroxybutanoyl-CoA. (S)-3-Hydroxybutanoyl-CoA <=> Crotonoyl-CoA + H2O (R03026, EC 4.2.1.17). Catalysed by 3-hydroxyacyl-CoA dehydrogenase / enoyl-CoA hydratase / 3-hydroxybutyryl-CoA epimerase: fadJ (SAMEA2665130_0902); 3-hydroxyacyl-CoA dehydrogenase / enoyl-CoA hydratase / 3-hydroxybutyryl-CoA epimerase / enoyl-CoA isomerase: fadB (SAMEA2665130_3048).
(S)-3-Hydroxybutanoyl-CoA <=> Acetoacetyl-CoA. (S)-3-Hydroxybutanoyl-CoA + NAD+ <=> Acetoacetyl-CoA + NADH + H+ (R01975, EC 1.1.1.35). Catalysed by 3-hydroxyacyl-CoA dehydrogenase / enoyl-CoA hydratase / 3-hydroxybutyryl-CoA epimerase: fadJ; 3-hydroxyacyl-CoA dehydrogenase / enoyl-CoA hydratase / 3-hydroxybutyryl-CoA epimerase / enoyl-CoA isomerase: fadB.
(S)-3-Hydroxybutanoyl-CoA <=> (R)-3-Hydroxybutanoyl-CoA (R03276, EC 5.1.2.3). Catalysed by 3-hydroxyacyl-CoA dehydrogenase / enoyl-CoA hydratase / 3-hydroxybutyryl-CoA epimerase: fadJ; 3-hydroxyacyl-CoA dehydrogenase / enoyl-CoA hydratase / 3-hydroxybutyryl-CoA epimerase / enoyl-CoA isomerase: fadB.
(R)-3-Hydroxybutanoyl-CoA <=> Acetoacetyl-CoA. (R)-3-Hydroxybutanoyl-CoA + NADP+ <=> Acetoacetyl-CoA + NADPH + H+ (R01977, EC 1.1.1.36). Catalysed by acetoacetyl-CoA reductase: fabG_4 (SAMEA2665130_2199).
(R)-3-Hydroxybutanoyl-CoA <=> Poly-beta-hydroxybutyrate. n (R)-3-Hydroxybutanoyl-CoA <=> Poly-beta-hydroxybutyrate + n CoA (R04254, EC 2.3.1.304). Catalysed by poly[(R)-3-hydroxyalkanoate] polymerase subunit PhaC: phbC (SAMEA2665130_2778).
